# Phosphotransferase system (PTS) - Xanthomonas rydalmerensis
KEGG pathway xry02060
Organism: Xanthomonas rydalmerensis (Prokaryotes > Bacteria > other Gammaproteobacteria > Xanthomonas)
Genes are placed on KEGG's reference pathway by orthology. The organism may not use every step.
Only part of this genome's gene assignments is listed here.
Class: Environmental Information Processing > Membrane transport

Interactions and regulation (reference wiring, genes placed by orthology):
- Key: -> activation, -| inhibition, => induced expression, =| repressed expression, --- binding, -+- dissociation, ..> indirect effect, -/- lost interaction, ... state change.
- ptsP -> ptsP (phosphorylation)
- pfkB is linked to beta-D-Fructose 1,6-bisphosphate (relation type not given)

Genes:
- pfkB (QN244_12230): 1-phosphofructokinase [K00882; EC 2.7.1.56]
- ptsP (QN244_06830): phosphoenolpyruvate-protein phosphotransferase (PTS system enzyme I) [K08483; EC 2.7.3.9]
- ptsP (QN244_12225): multiphosphoryl transfer protein [K23993; EC 2.7.3.9, 2.7.1.202]
